# methotrexate pharmacodynamics pathway

Organism: Rattus rattus
Source: Rat Genome Database Pathway Ontology annotations
Evidence codes: ISO sequence orthology

The pathway of methotrexate-target interaction and of the biochemical or physiological responses to drug. The impact of MTX on cancer and rheumatoid arthritis is thought to arise through distinct mechanisms and pharmacodynamics pathways. Genetic variations can cause differences in the response of the organism to the drug.

Genes annotated directly: ISO from SMPDB (12):
- Aldh1l1 (aldehyde dehydrogenase 1 family member L1)
- Dhfr (dihydrofolate reductase)
- Fpgs (folylpolyglutamate synthase)
- Ftcd (formimidoyltransferase cyclodeaminase)
- Ggh (gamma-glutamyl hydrolase)
- Mtfmt (mitochondrial methionyl-tRNA formyltransferase)
- Mthfd1 (methylenetetrahydrofolate dehydrogenase, cyclohydrolase and formyltetrahydrofolate synthetase 1)
- Mthfd1l (methylenetetrahydrofolate dehydrogenase (NADP+ dependent) 1 like)
- Mthfd2 (methylenetetrahydrofolate dehydrogenase (NADP+ dependent) 2, methenyltetrahydrofolate cyclohydrolase)
- Mthfr (methylenetetrahydrofolate reductase)
- Mthfs (methenyltetrahydrofolate synthetase)
- Slc46a1 (solute carrier family 46 member 1)

Identifier: PW:0000932
Parent terms: is a methotrexate drug pathway
